# Cytoskeleton organisation > microtubular network > Kinesin microtubule-based motor protein activities > motor protein (Kinesin-4)

Organism: Vaccinium macrocarpon
Source: MapMan bin assignment (PLAZA 5.0)

Genes assigned to this bin (2):
- vmacro21491
- vmacro21339

Identifier: 20.1.3.3
Parent bin: Cytoskeleton organisation > microtubular network > Kinesin microtubule-based motor protein activities
